Protoporphyrin-IX biosynthesis in Symbiodinium natans

Class: Porphyrin-containing compound metabolism. Proteins placed by automatic annotation (unreviewed entries).

Sub-pathway: 5-aminolevulinate from L-glutamyl-tRNA(Glu)
Step 1 of 2: glutamyl-tRNA reductase (EC 1.2.1.70). Genes: hemA (SNAT2548_LOCUS19789, A0A812PP94)
  (S)-4-amino-5-oxopentanoate + tRNA(Glu) + NADP(+) = L-glutamyl-tRNA(Glu) + NADPH + H(+) [RHEA:12344]

Sub-pathway: coproporphyrinogen-III from 5-aminolevulinate
Step 1 of 4: porphobilinogen synthase (EC 4.2.1.24). Genes: HEMB (SNAT2548_LOCUS5542, A0A812J9B5)
  2 5-aminolevulinate = porphobilinogen + 2 H2O + H(+) [RHEA:24064]
Step 4 of 4: uroporphyrinogen decarboxylase (EC 4.1.1.37). Genes: hemE (SNAT2548_LOCUS6098, A0A812JA87)
  uroporphyrinogen III + 4 H(+) = coproporphyrinogen III + 4 CO2 [RHEA:19865]

Not placed at a step:
Other members. Genes: HEMC (SNAT2548_LOCUS436, A0A812GLD4)
